# Selenocompound metabolism - Microbacterium oxydans
KEGG pathway moy00450
Organism: Microbacterium oxydans (Prokaryotes > Bacteria > Actinomycetota > Microbacterium)
Projected from a reference pathway through KEGG orthologs, so not all of it need apply to this organism.
Class: Metabolism > Metabolism of other amino acids

[Reactions]
L-Selenocysteine => L-Alanine + Hydrogen selenide. L-Selenocysteine + Reduced acceptor <=> Hydrogen selenide + L-Alanine + Acceptor (R03599, EC 4.4.1.16). Catalysed by cysteine desulfurase / selenocysteine lyase: csd (CVS54_00793).
L-Selenocysteine => L-Selenocystathionine. O-Phosphorylhomoserine + L-Selenocysteine <=> L-Selenocystathionine + Orthophosphate (R04944, EC 2.5.1.48). Catalysed by cystathionine gamma-synthase: metB (CVS54_02912).
L-Selenocystathionine => Selenohomocysteine. L-Selenocystathionine + H2O <=> Selenohomocysteine + Ammonia + Pyruvate (R04941, EC 4.4.1.13). Catalysed by cysteine-S-conjugate beta-lyase: CVS54_00265, CVS54_01693.
Selenohomocysteine => L-Selenomethionine. Selenohomocysteine + 5-Methyltetrahydropteroyltri-L-glutamate <=> L-Selenomethionine + Tetrahydropteroyltri-L-glutamate (R09365, EC 2.1.1.14). Catalysed by 5-methyltetrahydropteroyltriglutamate--homocysteine methyltransferase: xecA1 (CVS54_03222).
L-Selenomethionine => Methaneselenol. L-Selenomethionine + H2O <=> Methaneselenol + Ammonia + 2-Oxobutanoate (R04770, EC 4.4.1.11). Catalysed by methionine-gamma-lyase: mgl_3 (CVS54_03617).
L-Selenomethionine => Selenomethionyl-tRNA(Met). ATP + L-Selenomethionine + tRNA(Met) <=> AMP + Diphosphate + Selenomethionyl-tRNA(Met) (R04773, EC 6.1.1.10). Catalysed by methionyl-tRNA synthetase: metG (CVS54_02654).
L-Selenocysteine => L-Selenocystathionine. O-Succinyl-L-homoserine + L-Selenocysteine <=> L-Selenocystathionine + Succinate (R04946, EC 2.5.1.48). Catalysed by cystathionine gamma-synthase: metB.
Selenite => Hydrogen selenide. Hydrogen selenide + 3 NADP+ + 3 H2O <=> Selenite + 3 NADPH + 5 H+ (R03596, EC 1.8.1.9). Catalysed by thioredoxin reductase (NADPH): trxB (CVS54_03821).
Methylselenic acid => Methaneselenol. 2 NADPH + 2 H+ + Methylselenic acid <=> 2 NADP+ + 2 H2O + Methaneselenol (R09372, EC 1.8.1.9). Catalysed by thioredoxin reductase (NADPH): trxB.
